UMP biosynthesis via de novo pathway in Rouxiella badensis

Class: Pyrimidine metabolism. Proteins placed by automatic annotation (unreviewed entries).

Sub-pathway: (S)-dihydroorotate from bicarbonate
Step 1 of 3: carbamoyl-phosphate synthase (glutamine-hydrolyzing) (EC 6.3.5.5); glutaminase (EC 3.5.1.2). Genes: carA (BS640_01655, A0A1X0WK98)
  hydrogencarbonate + L-glutamine + 2 ATP + H2O = carbamoyl phosphate + L-glutamate + 2 ADP + phosphate + 2 H(+) [RHEA:18633]
  L-glutamine + H2O = L-glutamate + NH4(+) [RHEA:15889]
Step 1 of 3: carbamoyl-phosphate synthase (glutamine-hydrolyzing) (EC 6.3.5.5); carbamoyl-phosphate synthase (ammonia) (EC 6.3.4.16). Genes: carB (BS640_01660, A0A1X0WKA5)
  hydrogencarbonate + L-glutamine + 2 ATP + H2O = carbamoyl phosphate + L-glutamate + 2 ADP + phosphate + 2 H(+) [RHEA:18633]
  hydrogencarbonate + NH4(+) + 2 ATP = carbamoyl phosphate + 2 ADP + phosphate + 2 H(+) [RHEA:18029]
Step 2 of 3: aspartate carbamoyltransferase (EC 2.1.3.2). Genes: pyrB (BS640_02450, A0A1X0WJN3)
  carbamoyl phosphate + L-aspartate = N-carbamoyl-L-aspartate + phosphate + H(+) [RHEA:20013]
Step 3 of 3: dihydroorotase (EC 3.5.2.3). Genes: pyrC (BS640_09060, A0A1X0WGF2)
  (S)-dihydroorotate + H2O = N-carbamoyl-L-aspartate + H(+) [RHEA:24296]

Sub-pathway: orotate from (S)-dihydroorotate (quinone route)
Step 1 of 1: dihydroorotate dehydrogenase (quinone) (EC 1.3.5.2). Genes: pyrD (BS640_17315, A0A1X0WBW9)
  (S)-dihydroorotate + a quinone = orotate + a quinol [RHEA:30187]

Sub-pathway: UMP from orotate
Step 1 of 2: orotate phosphoribosyltransferase (EC 2.4.2.10). Genes: pyrE (BS640_13735, A0A1X0WDQ6)
  orotidine 5'-phosphate + diphosphate = orotate + 5-phospho-alpha-D-ribose 1-diphosphate [RHEA:10380]
Step 2 of 2: orotidine-5'-phosphate decarboxylase (EC 4.1.1.23). Genes: pyrF (BS640_21545, A0A1X0W9D6)
  orotidine 5'-phosphate + H(+) = UMP + CO2 [RHEA:11596]
